Thiamine metabolism in Candida dubliniensis (strain CD36 / ATCC MYA-646 / CBS 7987 / NCPF 3949 / NRRL Y-17841)
Subsystem of Path2Models BMID000000140230, a genome-scale metabolic model of Candida dubliniensis (strain CD36 / ATCC MYA-646 / CBS 7987 / NCPF 3949 / NRRL Y-17841). It holds 8 reactions and 4 genes.
The model assigns no subsystems; reactions are grouped by the KEGG pathway of their KEGG reaction, so a group may be only a fragment of its pathway. Arrows are two-way because the pipeline did not curate directions.

reaction | equation | compartment | EC | gene rule | PMID
MNXR55955_i: ATP:thiamine-diphosphate phosphotransferase | Thiamin triphosphate + ADP <-> ATP + Thiamine diphosphate | intracellular | 2.7.4.15, 2.7.6.2 | CD36_53570 | -
MNXR59170_i: ATP:thiamine diphosphotransferase | H(+) + AMP + Thiamine diphosphate <-> ATP + Thiamine | intracellular | 2.7.6.2 | CD36_53570 | -
MNXR55944_i: Thiamin-triphosphate phosphohydrolase | Thiamin triphosphate + H2O <-> H(+) + Thiamine diphosphate + phosphate | intracellular | 3.6.1.28 | CD36_53570 | -
MNXR48815_i: L-cysteine:[ThiI] sulfurtransferase | L-cysteine zwitterion + [Enzyme]-cysteine <-> L-alanine zwitterion + [Enzyme]-S-sulfanylcysteine | intracellular | 2.8.1.7 | SPL1 | -
MNXR2946_i: ATP:4-methyl-5-(2-hydroxyethyl)-thiazole 2-phosphotransferase | H(+) + ADP + 4-methyl-5-(2-phosphonatooxyethyl)thiazole(2-) <-> ATP + 5-(2-hydroxyethyl)-4-methylthiazole | intracellular | 2.7.1.50 | THI6 | -
MNXR55840_i: ATP:4-amino-2-methyl-5-phosphomethylpyrimidine phosphotransferase | 2-Methyl-4-amino-5-hydroxymethylpyrimidine diphosphate + ADP <-> ATP + 4-amino-2-methyl-5-phosphonatomethylpyrimidine(2-) | intracellular | 2.7.4.7 | THI20 | -
MNXR2985_i: ATP:4-amino-5-hydroxymethyl-2-methylpyrimidine 5-phosphotransferase | H(+) + ADP + 4-amino-2-methyl-5-phosphonatomethylpyrimidine(2-) <-> ATP + 4-amino-5-hydroxymethyl-2-methylpyrimidine | intracellular | 2.7.1.49 | THI20 | -
MNXR55960_i: 2-methyl-4-amino-5-hydroxymethylpyrimidine-diphosphate:4-methyl-5-(2-phosphoethyl)-thiazole 2-methyl-4-aminopyridine-5-methenyltransferase | H(+) + 2-Methyl-4-amino-5-hydroxymethylpyrimidine diphosphate + 4-methyl-5-(2-phosphonatooxyethyl)thiazole(2-) <-> diphosphate(3-) + thiamine(1+) monophosphate(2-) | intracellular | 2.5.1.3 | THI6 | -